Inorganic Ion Transport and Metabolism in Bacillus trypoxylicola KCTC 13244
Subsystem of EMBL GEMs Bacillus trypoxylicola KCTC 13244, a genome-scale metabolic model of Bacillus trypoxylicola KCTC 13244. It holds 26 reactions and 12 genes.
The model file names no subsystems; reactions are grouped by the subsystem or pathway that their identifiers have in BiGG, VMH, KEGG or MetaCyc, so a group may be only a fragment of its pathway.

reaction | equation | compartment | EC | gene rule | PMID
Calcium / sodium antiporter (1:1) | Calcium [cytosol] + Sodium [periplasm] <=> Sodium [cytosol] + Calcium [periplasm] | several | - | WP_082795394.1 | -
Cuprous Oxidase (Cu+1) | 4 Cu+ + 4 H+ + O2 => 4 Cu2+ + 2 H2O | periplasm | 1.16.3 | WP_061948080.1 | -
Copper transport in via permease (no H+) | Cu2+ [periplasm] => Cu2+ [cytosol] | several | - | - | -
Copper (Cu+2) ABC transporter (periplasm) | ATP [cytosol] + Cu2+ [cytosol] + H2O [cytosol] => ADP [cytosol] + H+ [cytosol] + Phosphate [cytosol] + Cu2+ [periplasm] | several | 3.6.3.4 | WP_061948314.1 | -
FMNH2-dependent monooxygenase | Reduced FMN + Isethionic acid + O2 => FMN + Glycolaldehyde + H+ + H2O + Sulfite | cytosol | 1.14.14.5 | WP_061946994.1 | -
FMNH2-dependent monooxygenase (methanesulfonate) | Reduced FMN + Methanesulfonate + O2 => Formaldehyde + FMN + H+ + H2O + Sulfite | cytosol | 1.14.14.5 | WP_061946994.1 | -
FMNH2-dependent monooxygenase (ethanesulfonate) | Ethanesulfonate + Reduced FMN + O2 => Acetaldehyde + FMN + H+ + H2O + Sulfite | cytosol | - | WP_061946994.1 | -
Iron (II) transport via ABC system (periplasm) | ATP [cytosol] + H2O [cytosol] + Fe2+ [periplasm] => ADP [cytosol] + Fe2+ [cytosol] + H+ [cytosol] + Phosphate [cytosol] | several | - | WP_045487959.1 or WP_061948223.1 | -
Ferroxidase | 4 Fe2+ + 4 H+ + O2 => 4 Fe3+ + 2 H2O | periplasm | 1.16.3.1 | WP_061948080.1 | -
Mercury (Hg+2) ABC transporter (periplasm) | ATP [cytosol] + H2O [cytosol] + Hg2+ [cytosol] => ADP [cytosol] + H+ [cytosol] + Phosphate [cytosol] + Hg2+ [periplasm] | several | - | WP_061948314.1 | -
Magnesium (Mg+2) transport in/out via proton antiport (periplasm) | 2 H+ [cytosol] + Magnesium [periplasm] <=> Magnesium [cytosol] + 2 H+ [periplasm] | several | - | - | -
Magnesium (Mg+2) ABC transporter (ubtake, periplasm) | ATP [cytosol] + H2O [cytosol] + Magnesium [periplasm] => ADP [cytosol] + H+ [cytosol] + Magnesium [cytosol] + Phosphate [cytosol] | several | 3.6.3.2 | WP_061948055.1 | -
Sodium transport out via proton antiport (cytoplasm to periplasm) | Sodium [cytosol] + H+ [periplasm] => H+ [cytosol] + Sodium [periplasm] | several | - | WP_064504114.1 | -
Ammonia reversible transport (periplasm) | Ammonium [periplasm] <=> Ammonium [cytosol] | several | - | none (spontaneous) | -
O2 transport via diffusion (periplasm) | O2 [periplasm] <=> O2 [cytosol] | several | - | none (spontaneous) | -
Phosphate reversible transport via symport (periplasm) | H+ [periplasm] + Phosphate [periplasm] <=> H+ [cytosol] + Phosphate [cytosol] | several | - | - | -
Sulfate transport via ABC system (periplasm) | ATP [cytosol] + H2O [cytosol] + Sulfate [periplasm] => ADP [cytosol] + H+ [cytosol] + Phosphate [cytosol] + Sulfate [cytosol] | several | 3.6.3.25 | WP_061947080.1 and WP_061947081.1 and WP_061947082.1 and WP_061947083.1 | -
Thiosulfate transport via ABC system (periplasm) | ATP [cytosol] + H2O [cytosol] + Thiosulfate [periplasm] => ADP [cytosol] + H+ [cytosol] + Phosphate [cytosol] + Thiosulfate [cytosol] | several | 3.6.3.25 | WP_061947080.1 and WP_061947081.1 and WP_061947082.1 and WP_061947083.1 | -
Cadmium (Cd+2) ABC transporter (periplasm) | ATP [cytosol] + Cadmium [cytosol] + H2O [cytosol] => ADP [cytosol] + H+ [cytosol] + Phosphate [cytosol] + Cadmium [periplasm] | several | 3.6.3.46 | WP_061948314.1 | -
Cadmium (+2) transport in via permease (no H+) | Cadmium [periplasm] => Cadmium [cytosol] | several | - | - | -
Cobalt (Co+2) ABC transporter (periplasm) | ATP [cytosol] + Co2+ [cytosol] + H2O [cytosol] => ADP [cytosol] + H+ [cytosol] + Phosphate [cytosol] + Co2+ [periplasm] | several | - | WP_061948314.1 | -
Cobalt transport in via permease (no H+) | Co2+ [periplasm] => Co2+ [cytosol] | several | - | - | -
Nickle (Ni+2) ABC transporter (periplasm) | ATP [cytosol] + H2O [cytosol] + Nickel [cytosol] => ADP [cytosol] + H+ [cytosol] + Phosphate [cytosol] + Nickel [periplasm] | several | 3.6.3.24 | WP_061948314.1 | -
Nickel (+2) transport in via permease (no H+) | Nickel [periplasm] => Nickel [cytosol] | several | - | - | -
Zinc (Zn+2) ABC transporter, efflux (periplasm) | ATP [cytosol] + H2O [cytosol] + Zinc [cytosol] => ADP [cytosol] + H+ [cytosol] + Phosphate [cytosol] + Zinc [periplasm] | several | 3.6.3.5 | WP_061948314.1 | -
Zinc transport in via permease (no H+) | Zinc [periplasm] => Zinc [cytosol] | several | - | - | -

Genes: WP_082795394.1, WP_061948314.1, WP_061948080.1, WP_061946994.1, WP_045487959.1, WP_061948223.1, WP_061948055.1, WP_064504114.1, WP_061947080.1, WP_061947081.1, WP_061947082.1, WP_061947083.1